Carbohydrate-active enzymes of one genome, by CAZy family (locus or protein name [GenBank protein]).
Glycoside Hydrolases (GH) in 22 proteins; GlycosylTransferases (GT) in 35 proteins; Carbohydrate Esterases (CE) in 2 proteins; Auxiliary Activitys (AA) in 1 proteins; Carbohydrate-Binding Modules (CBM) in 6 proteins

GH1 (1): VY86_04965 [AKH62787.1]
GH3 (1): VY86_17200 [AKH64813.1]
GH4 (1): VY86_17505 [AKH64867.1]
GH13 (1): VY86_00855 [AKH62124.1]
GH18+CBM5 (1): VY86_19915 [AKH65279.1]
GH20 (1): VY86_01140 [AKH62174.1]
GH23 (5): VY86_18150 [AKH64975.1]; VY86_17685 [AKH64897.1]; VY86_05330 [AKH62840.1]; VY86_12275 (MltC) [AKH63987.1]; VY86_14725 [AKH64386.1]
GH23+CBM50+CBM50 (1): VY86_02610 [AKH62392.1]
GH24 (1): VY86_11655 [AKH63882.1]
GH36 (1): VY86_03640 [AKH65748.1]
GH39 (1): VY86_13775 [AKH64235.1]
GH73 (1): VY86_21410 [AKH65540.1]
GH77 (1): VY86_05780 (MalQ) [AKH62910.1]
GH102 (1): VY86_04600 (MltA) [AKH62726.1]
GHnc (3): VY86_18420 [AKH65020.1]; VY86_11090 [AKH63795.1]; VY86_17165 [AKH64806.1]
GT1 (2): VY86_22140 [AKH65984.1]; VY86_22135 [AKH65983.1]
GT2 (4): VY86_18205 [AKH64985.1]; VY86_07800 [AKH63257.1]; VY86_07565 [AKH63216.1]; VY86_16630 [AKH64720.1]
GT4 (10): VY86_07825 [AKH63261.1]; VY86_07550 [AKH63213.1]; VY86_07835 [AKH63263.1]; VY86_16655 [AKH64723.1]; VY86_07780 [AKH63253.1]; VY86_05845 [AKH62922.1]; VY86_07560 [AKH63215.1]; VY86_07785 [AKH63254.1]; VY86_07675 [AKH63236.1]; VY86_07820 [AKH63260.1]
GT9 (3): VY86_07790 [AKH63255.1]; VY86_07755 [AKH63248.1]; VY86_07760 [AKH63249.1]
GT19 (1): VY86_04365 (LpxB) [AKH62686.1]
GT25 (1): VY86_07765 [AKH63250.1]
GT26 (1): VY86_06545 [AKH63037.1]
GT28 (1): VY86_14930 (MurG) [AKH64425.1]
GT30 (1): VY86_07795 [AKH63256.1]
GT35 (1): VY86_05775 [AKH62909.1]
GT51 (4): VY86_03765 (MrcB) [AKH62588.1]; VY86_00765 [AKH62107.1]; VY86_08375 (MrcA) [AKH63354.1]; VY86_13380 (MtgA) [AKH64171.1]
GT56 (1): VY86_06555 [AKH63039.1]
GT83 (1): VY86_18220 (ArnT) [AKH64988.1]
GT119 (2): VY86_14925 [AKH64424.1]; VY86_01320 [AKH62199.1]
GT120 (1): VY86_06550 [AKH63038.1]
GT121 (1): VY86_07815 [AKH65801.1]
CE9 (1): VY86_01190 (NagA) [AKH62180.1]
CE11 (1): VY86_14960 (LpxC) [AKH65881.1]
AA10 (1): VY86_19505 [AKH65944.1]
CBM41+CBM48+GH13 (1): VY86_08455 [AKH63367.1]
CBM50 (2): VY86_20385 [AKH65363.1]; VY86_03540 [AKH62548.1]

The entry described above is Photorhabdus thracensis DSM 15199.